CYFIP2: predicted functional interactions
Reactome functional interaction network. Organism: Homo sapiens.

- CYFIP2 has a predicted functional interaction (classifier score) with CYFIP1 (0.97), FXR1 (0.94), RAC2 (0.89), WASF3 (0.90).